Malonyl-CoA biosynthesis in Flavobacterium rivulicola

Class: Lipid metabolism. Proteins placed by automatic annotation (unreviewed entries).

Sub-pathway: malonyl-CoA from acetyl-CoA
Step 1 of 1: biotin carboxylase (EC 6.3.4.14). Genes: accC (HKT18_02930, A0A7Y3VY35)
  N(6)-biotinyl-L-lysyl-[protein] + hydrogencarbonate + ATP = N(6)-carboxybiotinyl-L-lysyl-[protein] + ADP + phosphate + H(+) [RHEA:13501]
Step 1 of 1: acetyl-CoA carboxytransferase (EC 2.1.3.15). Genes: accA (HKT18_05985, A0A7Y3R895), accD (HKT18_00405, A0A7Y3VXI8)
  N(6)-carboxybiotinyl-L-lysyl-[protein] + acetyl-CoA = N(6)-biotinyl-L-lysyl-[protein] + malonyl-CoA [RHEA:54728]
